Lanosterol biosynthesis in Oryzias sinensis

Class: Terpene metabolism. Proteins placed by automatic annotation (unreviewed entries).

Sub-pathway: lanosterol from farnesyl diphosphate
Step 1 of 3: squalene synthase (EC 2.5.1.21). Genes: ENSOSIG00000016463.1 (A0A8C7YQJ8)
  2 (2E,6E)-farnesyl diphosphate + NADH + H(+) = squalene + 2 diphosphate + NAD(+) [RHEA:32299]
  2 (2E,6E)-farnesyl diphosphate + NADPH + H(+) = squalene + 2 diphosphate + NADP(+) [RHEA:32295]
  presqualene diphosphate + NADH + H(+) = squalene + diphosphate + NAD(+) [RHEA:22228]
  2 (2E,6E)-farnesyl diphosphate = presqualene diphosphate + diphosphate [RHEA:22672]
  presqualene diphosphate + NADPH + H(+) = squalene + diphosphate + NADP(+) [RHEA:22232]
Step 1 of 3: squalene synthase (EC 2.5.1.21). Genes: ENSOSIG00000016463.1 (A0A8C7YV79)
  2 (2E,6E)-farnesyl diphosphate + NADH + H(+) = squalene + 2 diphosphate + NAD(+) [RHEA:32299]
  2 (2E,6E)-farnesyl diphosphate + NADPH + H(+) = squalene + 2 diphosphate + NADP(+) [RHEA:32295]
  2 (2E,6E)-farnesyl diphosphate = presqualene diphosphate + diphosphate [RHEA:22672]
  presqualene diphosphate + NADPH + H(+) = squalene + diphosphate + NADP(+) [RHEA:22232]
  presqualene diphosphate + NADH + H(+) = squalene + diphosphate + NAD(+) [RHEA:22228]
Step 2 of 3: squalene monooxygenase (EC 1.14.14.17). Genes: ENSOSIG00000011469.1 (A0A8C7Y7I1)
  squalene + reduced [NADPH--hemoprotein reductase] + O2 = (S)-2,3-epoxysqualene + oxidized [NADPH--hemoprotein reductase] + H2O + H(+) [RHEA:25282]
